Organism: Lotus japonicus
Source: MapMan bin assignment (PLAZA 5.0)

Genes assigned to this bin (1):
- Lj1g0008257

MapMan bin: Cellular respiration > oxidative phosphorylation > NADH dehydrogenase complex > module Q (electron output) > component NQO6/PSST
Identifier: 2.4.1.2.3
Parent bin: Cellular respiration > oxidative phosphorylation > NADH dehydrogenase complex > module Q (electron output)
